One subsystem of EMBL GEMs Brucella melitensis bv 1 str 16M, a genome-scale metabolic model of Brucella melitensis bv 1 str 16M: 17 reactions and 22 genes.
The model file names no subsystems; reactions are grouped by the subsystem or pathway that their identifiers have in BiGG, VMH, KEGG or MetaCyc, so a group may be only a fragment of its pathway.

- 2.5 H+ [cytosol] + 0.5 O2 [cytosol] + Ubiquinol-8 [cytosol] → H2O [cytosol] + Ubiquinone-8 [cytosol] + 2.5 H+ [extracellular space]. Cytochrome oxidase bo3 (ubiquinol-8: 2.5 protons), encoded by WP_002971777.1 and WP_004684617.1 and WP_004684618.1 and WP_004684619.1.
- 4 H+ [cytosol] + 0.5 O2 [cytosol] + Ubiquinol-8 [cytosol] → H2O [cytosol] + Ubiquinone-8 [cytosol] + 4 H+ [periplasm]. Cytochrome oxidase bo3 (ubiquinol-8: 4 protons) (periplasm), encoded by WP_002971777.1 and WP_004684617.1 and WP_004684618.1 and WP_004684619.1.
- Glycerol 3-phosphate + Ubiquinone-8 → Dihydroxyacetone phosphate + Ubiquinol-8 in the cytosol. Glycerol-3-phosphate dehydrogenase (ubiquinone-8), encoded by WP_004682238.1 or WP_004686751.1.
- D-Lactate + Ubiquinone-8 → Pyruvate + Ubiquinol-8 in the cytosol. D-lactate dehydrogenase, encoded by WP_004682505.1.
- L-Lactate + Ubiquinone-8 → Pyruvate + Ubiquinol-8 in the cytosol. L-Lactate dehydrogenase (ubiquinone) (EC 1.1.2.3), encoded by WP_004682313.1.
- L-Lactate + Menaquinone 8 → Menaquinol 8 + Pyruvate in the cytosol. L-Lactate dehydrogenase (menaquinone) (EC 1.1.2.3), encoded by WP_004682313.1.
- H+ + Menaquinone 8 + NADH → Menaquinol 8 + NAD+ in the cytosol. NADH dehydrogenase (menaquinone-8 & 0 protons), encoded by WP_004683783.1.
- H+ + NADH + Ubiquinone-8 → NAD+ + Ubiquinol-8 in the cytosol. NADH dehydrogenase (ubiquinone-8 ), encoded by WP_004681841.1.
- H+ + NADPH + Ubiquinone-8 → NADP+ + Ubiquinol-8 in the cytosol. NADPH Quinone Reductase (Ubiquinone-8), encoded by WP_002966063.1.
- H+ + Menaquinone 8 + NADPH → Menaquinol 8 + NADP+ in the cytosol. NADPH Quinone Reductase (Menaquinone-8), encoded by WP_004683783.1.
- NAD+ + NADPH → NADH + NADP+ in the cytosol. NAD transhydrogenase (EC 1.6.1.3), encoded by WP_002965677.1 and WP_004682363.1.
- H+ + NADPH + Ubiquinone → NADP+ + Ubiquinol in the cytosol. QRr, encoded by WP_002967904.1.
- NADH [cytosol] + NADP+ [cytosol] + 2 H+ [extracellular space] → 2 H+ [cytosol] + NAD+ [cytosol] + NADPH [cytosol]. NAD(P) transhydrogenase (EC 1.6.1.1), encoded by WP_002965677.1 and WP_004682363.1.
- NADH [cytosol] + NADP+ [cytosol] + 2 H+ [periplasm] → 2 H+ [cytosol] + NAD+ [cytosol] + NADPH [cytosol]. NAD(P) transhydrogenase (periplasm) (EC 1.6.1.1), encoded by WP_002965677.1 and WP_004682363.1.
- H+ + NADPH + Oxidized thioredoxin → NADP+ + Reduced thioredoxin in the cytosol. Thioredoxin reductase (NADPH) (EC 1.8.1.9), encoded by WP_002970018.1 or WP_004684052.1 or (WP_002965169.1 and WP_004684052.1) or (WP_004682272.1 and WP_004684052.1).
- 2 H+ [cytosol] + 2 Ferricytochrome c [cytosol] + Ubiquinol [cytosol] → 2 H+ [extracellular space] + 2 Ferrocytochrome c C42H53FeN8O6S2 [cytosol] + Ubiquinone [cytosol]. CYO1a, no gene assigned.
- 0.5 O2 + 2 Ferrocytochrome c C42H53FeN8O6S2 → H2O + 2 Ferricytochrome c in the cytosol. CYO1b, encoded by WP_002963625.1 and WP_002963630.1 and WP_004683126.1 and WP_004683133.1.

Genes: WP_002963625.1, WP_002963630.1, WP_004683126.1, WP_004683133.1, WP_002971777.1, WP_004684617.1, WP_004684618.1, WP_004684619.1, WP_004682238.1, WP_004686751.1, WP_004682505.1, WP_004682313.1, WP_004683783.1, WP_004681841.1, WP_002966063.1, WP_002965677.1, WP_004682363.1, WP_002967904.1, WP_002970018.1, WP_004684052.1, WP_002965169.1, WP_004682272.1

Subsystem: Oxidative Phosphorylation